Pathway: Biotin metabolism - Vibrio cholerae O1 O395
KEGG pathway vcr00780
Organism: Vibrio cholerae O1 O395 (Prokaryotes > Bacteria > other Gammaproteobacteria > Vibrio)
Derived from the reference map by orthology, which does not show that the pathway is active here.
Class: Metabolism > Metabolism of cofactors and vitamins

## Biotin biosynthesis, pimeloyl-ACP/CoA => biotin (module M00123, complete in this genome)
1. Pimeloyl-[acyl-carrier protein] => 8-Amino-7-oxononanoate. Pimeloyl-[acyl-carrier protein] + L-Alanine <=> 8-Amino-7-oxononanoate + Acyl-carrier protein + CO2 (R10124, EC 2.3.1.47). Catalysed by 8-amino-7-oxononanoate synthase: bioF (VC395_1128).
2. New starting compound: Pimeloyl-CoA => 8-Amino-7-oxononanoate. Pimeloyl-CoA + L-Alanine <=> 8-Amino-7-oxononanoate + CoA + CO2 (R03210, EC 2.3.1.47). Catalysed by 8-amino-7-oxononanoate synthase: bioF.
3. 8-Amino-7-oxononanoate => 7,8-Diaminononanoate. S-Adenosyl-L-methionine + 8-Amino-7-oxononanoate <=> S-Adenosyl-4-methylthio-2-oxobutanoate + 7,8-Diaminononanoate (R03231, EC 2.6.1.62). Catalysed by adenosylmethionine---8-amino-7-oxononanoate aminotransferase: bioA (VC395_1126).
4. 7,8-Diaminononanoate => Dethiobiotin. ATP + 7,8-Diaminononanoate + CO2 <=> ADP + Orthophosphate + Dethiobiotin (R03182, EC 6.3.3.3). Catalysed by dethiobiotin synthetase: bioD (VC395_1130).
5. Dethiobiotin => Biotin. Dethiobiotin + Sulfur donor + 2 S-Adenosyl-L-methionine + 2 e- + 2 H+ <=> Biotin + 2 L-Methionine + 2 5'-Deoxyadenosine (R01078, EC 2.8.1.6). Catalysed by biotin synthase: bioB (VC395_1127).

## Pimeloyl-ACP biosynthesis, BioC-BioH pathway, malonyl-ACP => pimeloyl-ACP (module M00572, partly present)
1. Malonyl-[acyl-carrier protein] => Malonyl-[acp] methyl ester. S-Adenosyl-L-methionine + Malonyl-[acyl-carrier protein] <=> S-Adenosyl-L-homocysteine + Malonyl-[acp] methyl ester (R09543, EC 2.1.1.197). Catalysed by malonyl-CoA O-methyltransferase: bioC (VC395_1129).
2. Malonyl-[acp] methyl ester => 3-Ketoglutaryl-[acp] methyl ester. Malonyl-[acp] methyl ester + Malonyl-[acyl-carrier protein] <=> 3-Ketoglutaryl-[acp] methyl ester + CO2 + Acyl-carrier protein (R10115, EC 2.3.1.179, 2.3.1.41). Catalysed by 3-oxoacyl-[acyl-carrier-protein] synthase I: fabB (VC395_2223); 3-oxoacyl-[acyl-carrier-protein] synthase II: fabF (VC395_2134).
3. 3-Ketoglutaryl-[acp] methyl ester => 3-Hydroxyglutaryl-[acp] methyl ester. 3-Ketoglutaryl-[acp] methyl ester + NADPH + H+ <=> 3-Hydroxyglutaryl-[acp] methyl ester + NADP+ (R10116, EC 1.1.1.100). Catalysed by 3-oxoacyl-[acyl-carrier protein] reductase: fabG (VC395_2136).
4. 3-Hydroxyglutaryl-[acp] methyl ester => Enoylglutaryl-[acp] methyl ester. 3-Hydroxyglutaryl-[acp] methyl ester <=> Enoylglutaryl-[acp] methyl ester + H2O (R10117, EC 4.2.1.59). Catalysed by 3-hydroxyacyl-[acyl-carrier-protein] dehydratase: fabZ (VC395_2365).
5. Enoylglutaryl-[acp] methyl ester => Glutaryl-[acp] methyl ester. Reaction R10118. No gene is listed for this step.
6. Glutaryl-[acp] methyl ester => 3-Ketopimeloyl-[acp] methyl ester. Glutaryl-[acp] methyl ester + Malonyl-[acyl-carrier protein] <=> 3-Ketopimeloyl-[acp] methyl ester + CO2 + Acyl-carrier protein (R10119, EC 2.3.1.179, 2.3.1.41). Catalysed by 3-oxoacyl-[acyl-carrier-protein] synthase I: fabB; 3-oxoacyl-[acyl-carrier-protein] synthase II: fabF.
7. 3-Ketopimeloyl-[acp] methyl ester => 3-Hydroxypimeloyl-[acp] methyl ester. 3-Ketopimeloyl-[acp] methyl ester + NADPH + H+ <=> 3-Hydroxypimeloyl-[acp] methyl ester + NADP+ (R10120, EC 1.1.1.100). Catalysed by 3-oxoacyl-[acyl-carrier protein] reductase: fabG.
8. 3-Hydroxypimeloyl-[acp] methyl ester => Enoylpimeloyl-[acp] methyl ester. 3-Hydroxypimeloyl-[acp] methyl ester <=> Enoylpimeloyl-[acp] methyl ester + H2O (R10121, EC 4.2.1.59). Catalysed by 3-hydroxyacyl-[acyl-carrier-protein] dehydratase: fabZ.
9. Enoylpimeloyl-[acp] methyl ester => Pimeloyl-[acyl-carrier protein] methyl ester. Reaction R10122. No gene is listed for this step.
10. Pimeloyl-[acyl-carrier protein] methyl ester => Pimeloyl-[acyl-carrier protein]. Pimeloyl-[acyl-carrier protein] methyl ester + H2O <=> Pimeloyl-[acyl-carrier protein] + Methanol (R09725, EC 3.1.1.85). Catalysed by pimeloyl-[acyl-carrier protein] methyl ester esterase: bioH (VC395_2830).

## Further reactions
8-Amino-7-(carboxyamino)nonanoate => Dethiobiotin. 8-Amino-7-(carboxyamino)nonanoate + ATP <=> Dethiobiotin + ADP + Orthophosphate (R12934, EC 6.3.3.3). Catalysed by dethiobiotin synthetase: bioD.
Biotin => Biotinyl-5'-AMP. ATP + Biotin <=> Diphosphate + Biotinyl-5'-AMP (R01074, EC 6.3.4.15). Catalysed by BirA family transcriptional regulator, biotin operon repressor / biotin---[acetyl-CoA-carboxylase] ligase: birA (VC395_0362).
Biotinyl-5'-AMP => Holo-[carboxylase]. Biotinyl-5'-AMP + Apo-[carboxylase] <=> AMP + Holo-[carboxylase] (R05145, EC 6.3.4.15). Catalysed by BirA family transcriptional regulator, biotin operon repressor / biotin---[acetyl-CoA-carboxylase] ligase: birA.

## Modules complete in this genome
Biotin biosynthesis, pimeloyl-ACP/CoA => biotin (M00123)
